MapMan bin: Clade-specific metabolism > Brassicaceae > glucosinolate degradation > nitrilespecifier protein
Species: Brassica napus
Database: MapMan bin assignment (PLAZA 5.0)
Identifier: 30.1.2.2
Parent bin: Clade-specific metabolism > Brassicaceae > glucosinolate degradation

Genes assigned to this bin (18):
C04p61990 C01p47910 C05p50010 A01p37830 C05p50030 A08p02420 A08p02400 C03p90390 A06p02090 A05p33070 A06p02060 A05p33080 C03p90400 A05p33090 A04p24960 A05p33120 C05p50060 C06p07330
